Organism: Magnolia biondii
Source: MapMan bin assignment (PLAZA 5.0)

Genes assigned to this bin (1):
- MBI13_g23031_MAGBIO

MapMan bin: Redox homeostasis > thiol-based redox regulation > thioredoxin activities > Z-type thioredoxin
Identifier: 10.4.3.7
Parent bin: Redox homeostasis > thiol-based redox regulation > thioredoxin activities
